# Selenocompound metabolism - Aspergillus niger (black aspergilli)
KEGG pathway ang00450
Organism: Aspergillus niger (black aspergilli) (Eukaryotes > Fungi > Ascomycetes > Eurotiomycetes)
Projected from a reference pathway through KEGG orthologs, so not all of it need apply to this organism.
Only part of this genome's gene assignments is listed here.
Class: Metabolism > Metabolism of other amino acids

Reactions
- Se-Methyl-L-selenocysteine => Methaneselenol. Se-Methyl-L-selenocysteine + H2O <=> Pyruvate + Ammonia + Methaneselenol (R09366, EC 4.4.1.1). Catalysed by cystathionine gamma-lyase: An16g08720.
- L-Selenocystathionine => Selenohomocysteine. L-Selenocystathionine + H2O <=> Selenohomocysteine + Ammonia + Pyruvate (R04941, EC 4.4.1.13). Catalysed by cysteine-S-conjugate beta-lyase: An14g00930.
- L-Selenomethionine => Methaneselenol. L-Selenomethionine + H2O <=> Methaneselenol + Ammonia + 2-Oxobutanoate (R04770, EC 4.4.1.1). Catalysed by cystathionine gamma-lyase: An16g08720.
- L-Selenomethionine => Selenomethionyl-tRNA(Met). ATP + L-Selenomethionine + tRNA(Met) <=> AMP + Diphosphate + Selenomethionyl-tRNA(Met) (R04773, EC 6.1.1.10). Catalysed by methionyl-tRNA synthetase: An04g02230, An08g00510.
